One subsystem of Gut microbiome atlas model msp_0233, a genome-scale metabolic model of unclassified Lachnoclostridium (metagenomic species pangenome msp_0233): 13 reactions.
The model file names no subsystems; reactions are grouped by the subsystem or pathway that their identifiers have in BiGG, VMH, KEGG or MetaCyc, so a group may be only a fragment of its pathway.

- H+ + L-Tyrosine => CO2 + Tyramine in the cytosol. L-Tyrosine carboxy-lyase (EC 4.1.1.25, 4.1.1.28), no gene assigned.
- H2O + O2 + Tyramine => NH3 + H2O2 + 4-Hydroxyphenylacetaldehyde in the cytosol. Tyramine:oxygen oxidoreductase(deaminating)(flavin-containing) (EC 1.4.3.4, 1.4.3.6, 1.4.99.4, 1.4.3.21), no gene assigned.
- H2O + 3-Fumarylpyruvate => Pyruvate + H+ + Fumarate in the cytosol. 3-Fumarylpyruvate acylhydrolase (EC 3.7.1.5), no gene assigned.
- 2,4-Dihydroxyhept-2-enedioate => Pyruvate + 4-Oxobutanoate in the cytosol. rxn01203 (EC 4.1.2.-), no gene assigned.
- H+ + L-Dopa => CO2 + Dopamine in the cytosol. 3-Hydroxy-L-tyrosine carboxy-lyase (EC 4.1.1.25, 4.1.1.28), no gene assigned.
- H2O + O2 + Dopamine => NH3 + H2O2 + Protocatechuatealdehyde in the cytosol. 4-(2-Aminoethyl)-1,2-benzenediol:oxygen (EC 1.4.3.4, 1.4.3.6, 1.4.99.4, 1.4.3.21), no gene assigned.
- H2O + O2 + Arterenol => NH3 + H2O2 + 3,4-Dihydroxymandelaldehyde in the cytosol. 4-[(1R)-2-Amino-1-hydroxyethyl]-1,2-benzenediol:oxygen (EC 1.4.3.4), no gene assigned.
- NADH + H+ + 3,4-Dihydroxymandelaldehyde => NAD + 3,4-Dihydroxyphenylethyleneglycol in the cytosol. 3,4-Dihydroxyphenylethyleneglycol:NAD+ oxidoreductase (EC 1.1.1.1), no gene assigned.
- ATP + CoA + H+ + 4-Hydroxyphenylacetate => PPi + AMP + 4-Hydroxyphenylacetyl-CoA in the cytosol. 4-Hydroxyphenylacetate:CoA ligase (AMP-forming) (EC 6.2.1.30, 6.2.1.-), no gene assigned.
- H2O + O2 + L-Adrenaline => H2O2 + Methanamine + 3,4-Dihydroxymandelaldehyde in the cytosol. 4-[(1R)-1-Hydroxy-2-(methylamino)ethyl]-1,2-benzenediol:oxygen (EC 1.4.3.4), no gene assigned.
- H2O + O2 + 3-Methoxytyramine => NH3 + H2O2 + 3-Methoxy-4-hydroxyphenylacetaldehyde in the cytosol. 3-Methoxytyramine:oxygen oxidoreductase (deaminating) (EC 1.4.3.4), no gene assigned.
- H2O + O2 + L-Normetanephrine => NH3 + H2O2 + 3-Methoxy-4-hydroxyphenylglycolaldehyde in the cytosol. L-Normetanephrine:oxygen oxidoreductase (deaminating) (EC 1.4.3.4), no gene assigned.
- H2O + O2 + L-Metanephrine => H2O2 + Methanamine + 3-Methoxy-4-hydroxyphenylglycolaldehyde in the cytosol. L-Metanephrine:oxygen oxidoreductase (deaminating) (EC 1.4.3.4), no gene assigned.

Subsystem: Tyrosine metabolism